One subsystem of EMBL GEMs Hymenobacter roseosalivarius DSM 11622, a genome-scale metabolic model of Hymenobacter roseosalivarius DSM 11622: 6 reactions and 5 genes.
The model file names no subsystems; reactions are grouped by the subsystem or pathway that their identifiers have in BiGG, VMH, KEGG or MetaCyc, so a group may be only a fragment of its pathway.

- Agmatine + H2O => H+ + Ammonium + N-Carbamoylputrescine in the cytosol. Agmatine deaminase (EC 3.5.3.12), no gene assigned.
- 2 H+ + 2 H2O + N-Carbamoylputrescine => Bicarbonate + Ammonium + Putrescine in the cytosol. N-carbamoylputrescine amidohydrolase, encoded by WP_084447030.1.
- Allantoin + H2O => Allantoate + H+ in the cytosol. Allantoinase (EC 3.5.2.5), encoded by WP_084444237.1 or WP_084444601.1.
- CO2 + 5,10-Methylenetetrahydrofolate + NADH + Ammonium => Glycine + NAD+ + 5,6,7,8-Tetrahydrofolate in the cytosol. GLYCL 2 (EC 2.1.2.10), encoded by WP_084446476.1.
- CO2 + H2O <=> Carbonic acid in the cytosol. Carboxylic acid dissociation, encoded by WP_084444806.1.
- 2 H+ + H2O + (-)-Ureidoglycolate => CO2 + Glyoxylate + 2 Ammonium in the cytosol. Ureidoglycolate hydrolase (EC 3.5.3.19), no gene assigned.

Subsystem: Nitrogen metabolism